L-serine biosynthesis in Corynebacterium kutscheri

Class: Amino-acid biosynthesis. Proteins placed by automatic annotation (unreviewed entries).

Sub-pathway: L-serine from 3-phospho-D-glycerate
Step 1 of 3: phosphoglycerate dehydrogenase (EC 1.1.1.95); 2-oxoglutarate reductase (EC 1.1.1.399). Genes: serA (UL82_04175, A0A0F6R019)
  (2R)-3-phosphoglycerate + NAD(+) = 3-phosphooxypyruvate + NADH + H(+) [RHEA:12641]
  (R)-2-hydroxyglutarate + NAD(+) = 2-oxoglutarate + NADH + H(+) [RHEA:49612]
Step 2 of 3: phosphoserine transaminase (EC 2.6.1.52). Genes: serC (UL82_08630, A0A0F6R0S6)
  O-phospho-L-serine + 2-oxoglutarate = 3-phosphooxypyruvate + L-glutamate [RHEA:14329]
  4-(phosphooxy)-L-threonine + 2-oxoglutarate = (R)-3-hydroxy-2-oxo-4-phosphooxybutanoate + L-glutamate [RHEA:16573]
Step 3 of 3: phosphoserine phosphatase (EC 3.1.3.3). Genes: serB (UL82_03070, A0A0F6TCI1)
  O-phospho-D-serine + H2O = D-serine + phosphate [RHEA:24873]
  O-phospho-L-serine + H2O = L-serine + phosphate [RHEA:21208]
